EMBL GEMs Acinetobacter kookii ANC 4667: Exchange and demand reactions
Organism: Acinetobacter kookii ANC 4667
187 reactions.

Boundary reactions, extracellular space, both ways: D-Glucose; H2O; H+; 2-Phosphoglycolate; 3,4-Dihydroxybenzoate; 3,4-Dihydroxyphenylacetaldehyde; L-Leucine; 4-Hydroxybenzoate; L-Alanine; Chloride; 5-Dehydro-D-gluconate; L-Arabinose; 4-Aminobutanoate; Acetaldehyde; Acetate; Choline; Phosphate; O-Acetyl-L-serine; Adenosine; Inosine; Ammonium; Adenine; Agmatine; 2-Oxoglutarate; L-Malate; D-Alanyl-D-alanine; L-Asparagine; L-Cysteine; D-Alanine; L-Glutamine; Glycine; L-Serine; L-Threonine; L-Arginine; N-Acetyl-D-glucosamine(anhydrous)N-Acetylmuramic acid; Fe3+; L-Lysine; Ornithine; L-Aspartate; L-Phenylalanine; Arsenite; Arsenate; Potassium; L-Proline; Beta-Alanine; Methanol; R R 2 3 Butanediol; Butanesulfonate; Butanesulfonate; Butyrate (n-C4:0); Benzoate; Calcium; N,N'-diacetylchitobiose; Citrate; Magnesium; Mn2+; Co2+; Zinc; Succinate; Formate; Oxalate; CO2; Cu2+; Cu+; O2; L-Glutamate; Cytidine; Diacetyl; Decanoate (n-C10:0); D-Lactate; Dimethyl sulfide; Dimethyl sulfoxide; Dopamine; D-Serine; DTMP; Phosphoethanolamine KDO(2)-lipid (A); D-Galacturonate; Ethanolamine; Ethanesulfonate; Ethanesulfonate; Ethanol; H2; Formaldehyde; Fe2+; Enterochelin; Fe-enterobactin; Formamide; Fumarate; Sn-Glycero-3-phosphocholine; Sn-Glycero-3-phosphoethanolamine; Glycerophosphoglycerol; Sn-Glycero-3-phospho-1-inositol; Glycerophosphoserine; D-Galactose; Beta D-Galactose; Reduced glutathione; D-Gluconate; D-Glucuronate; Glycerol 3-phosphate; Glycine betaine; Glycerol 2-phosphate; Glycolate; Glycerol; Oxidized glutathione; Hydrogen peroxide; Guanine; Hydrogen sulfide; 3-hydroxycinnamic acid; Hexanesulfonate; L-Histidine; L-Homoserine; 4-Hydroxyphenylacetate; 3-(3-hydroxy-phenyl)propionate; Hypoxanthine; Hexanoate (n-C6:0); Taurine; Isobutyrate; L-Isoleucine; Indole; Myo-Inositol; Isethionic acid; Isethionate; KDO(2)-lipid IV(A); Lactose; L-Lactate; D-Malate; D-Mannose 6-phosphate; L-Methionine; L Methionine S oxide; S-Methyl-L-methionine; Molybdate; Methanesulfonate; Nitrous oxide; Nitrogen; Nicotinate; NMN; Nitrite; Nitrate; Nitric oxide; Uridine; Oxaloacetate; Undecaprenyl diphosphate galactose-rhamnose-mannose-abequose-acetyl; Octanoate (n-C8:0); Orotate; Phenylacetaldehyde; Phenylacetic acid; Propionate (n-C3:0); 1-Propanol; Phenylpropanoate; L-Prolinylglycine.
Boundary reactions, extracellular space, both ways: Putrescine; Pyridoxamine; Pyridoxine; Pyruvate; Quinate; Sulfate; L-Tryptophan; L-Tyrosine; L-Valine; Spermidine; Urea; Shikimate; Sulfite; Sulfur; Sucrose; Sulfoacetate; Sulfoacetate; D-tartrate; Tetrathionate; Thiamin; Thymidine; Trimethylamine; Trimethylamine N-oxide; Toluene; Trehalose; Thiosulfate; Uracil; Xanthine; Xanthosine.
Boundary reactions, cytosol, leaves the system: 2-Octaprenyl-6-hydroxyphenol; P-Cresol; 4-Hydroxy-benzyl alcohol; 5'-deoxyribose; Bis-molybdopterin guanine dinucleotide; Heme O; Lipoate (protein bound); Siroheme.